# RNA processing > mRNA silencing > transacting siRNA pathway > endoribonuclease (DCL4)

Organism: Arabidopsis thaliana
Source: MapMan bin assignment (MapMan store resource 532)

Genes assigned to this bin (1):
- DCL4 (dicer-like 4)

Identifier: 16.5.1.3
Parent bin: RNA processing > mRNA silencing > transacting siRNA pathway
